One subsystem of EMBL GEMs Lactobacillus curieae CCTCC M 2011381, a genome-scale metabolic model of Lactobacillus curieae CCTCC M 2011381: 3 reactions and 1 gene.
The model file names no subsystems; reactions are grouped by the subsystem or pathway that their identifiers have in BiGG, VMH, KEGG or MetaCyc, so a group may be only a fragment of its pathway.

- FADH2 + O2 + 4-Hydroxyphenylacetate -> FAD + H2O + 3-4-Dihydroxyphenylacetate in the cytosol. 4 hydroxyphenylacetate 3 monooxygenase FADH2 (EC 1.14.14.9), no gene assigned.
- O2 + 3-4-Dihydroxyphenylacetate -> H+ + 2-Hydroxy-5-carboxymethylmuconate-Semialdehyde in the cytosol. 3 4 dihydroxyphenylacetate 2 3 dioxygenase (EC 1.13.11.15), no gene assigned.
- H+ + 5-Carboxy-2-oxohept-3-enedioate -> CO2 + 2-Hydroxyhepta-2-4-dienedioate in the cytosol. 5 carboxy 2 oxohept 3 enedioate decarboxylation, encoded by WP_035167824.1.

Subsystem: 4 hydroxyphenylacetate catabolism